# Fc epsilon RI signaling pathway - Echinops telfairi (small Madagascar hedgehog)
KEGG pathway etf04664
Organism: Echinops telfairi (small Madagascar hedgehog) (Eukaryotes > Animals > Mammals > other Eutheria)
Projected from a reference pathway through KEGG orthologs, so not all of it need apply to this organism.
Class: Organismal Systems > Immune system

Fc epsilon RI-mediated signaling pathways in mast cells are initiated by the interaction of antigen (Ag) with IgE bound to the extracellular domain of the alpha chain of Fc epsilon RI. The activation pathways are regulated both positively and negatively by the interactions of numerous signaling molecules. Mast cells that are thus activated release preformed granules which contain biogenic amines (especially histamines) and proteoglycans (especially heparin). The activation of phospholipase A2 causes the release of membrane lipids followed by development of lipid mediators such as leukotrienes (LTC4, LTD4 and LTE4) and prostaglandins (especially PDG2). There is also secretion of cytokines, the most important of which are TNF-alpha, IL-4 and IL-5. These mediators and cytokines contribute to inflammatory responses.

Interactions and regulation (reference wiring, genes placed by orthology):
INPP5D inhibits Phosphatidylinositol-3,4,5-trisphosphate.
Phosphatidylinositol-3,4,5-trisphosphate binds PLCG1/PLCG2.
PLCG1/PLCG2 activates D-myo-Inositol 1,4,5-trisphosphate.
LYN activates MS4A2, FCER1G, BTK and SYK by phosphorylation.
LYN inhibits FYN.
BTK activates PLCG1/PLCG2 by phosphorylation.
FYN activates GAB2 by phosphorylation.
GAB2 activates PIK3CD group (PIK3CD, PIK3CA, PIK3CB, PIK3R1, PIK3R2, 101657368 [PIK3R1_2_3]).
PIK3CD group activates PDPK1 and RAC1/RAC2/RAC3.
PDPK1 activates AKT2/AKT1/AKT3.
RAC1/RAC2/RAC3 activates MAP2K4/MAP2K7 and MAP2K3/MAP2K6.
MAP2K3/MAP2K6 activates MAPK11 group (MAPK11, MAPK12, MAPK14, MAPK13).
MAP2K4/MAP2K7 activates MAPK8/MAPK9/MAPK10.
SYK activates PLCG1/PLCG2, PIK3CD group, LCP2 and VAV3/VAV1/VAV2 by phosphorylation.
SYK activates GAB2.
SYK binds FCER1G.
LCP2 activates PLCG1/PLCG2 and VAV3/VAV1/VAV2.
VAV3/VAV1/VAV2 activates RAC1/RAC2/RAC3.
GRB2 activates SOS2/SOS1.
SOS2/SOS1 activates HRAS group (HRAS, KRAS, NRAS, 101649328 [NRAS]).
HRAS group activates RAF1.
RAF1 activates MAP2K1/MAP2K2.
MAP2K1/MAP2K2 activates MAPK3/MAPK1 by phosphorylation.
MAPK3/MAPK1 activates PLA2G4E group (PLA2G4E, PLA2G4D, PLA2G4F, PLA2G4A).
PLA2G4E group activates Arachidonate.

Genes:
ALOX5 (101653110): polyunsaturated fatty acid 5-lipoxygenase [K00461; EC 1.13.11.34]
PIK3CD (101640675): phosphatidylinositol 4,5-bisphosphate 3-kinase catalytic subunit delta isoform [K00922; EC 2.7.1.153]
PIK3CA (101641853): phosphatidylinositol 4,5-bisphosphate 3-kinase catalytic subunit alpha isoform [K00922; EC 2.7.1.153]
PIK3CB (101654217): phosphatidylinositol 4,5-bisphosphate 3-kinase catalytic subunit beta isoform [K00922; EC 2.7.1.153]
PLCG1 (101651012): 1-phosphatidylinositol 4,5-bisphosphate phosphodiesterase gamma-1 [K01116; EC 3.1.4.11]
PIK3R1 (101655654): phosphatidylinositol 3-kinase regulatory subunit alpha isoform X1 [K02649]
101657368: phosphoinositide-3-kinase regulatory subunit alpha/beta/delta [K02649]
PIK3R2 (101659995): phosphatidylinositol 3-kinase regulatory subunit beta [K02649]
PRKCA (101638289): protein kinase C alpha type [K02677; EC 2.7.11.13]
HRAS (101663997): GTPase HRas isoform X1 [K02833]
INPP5D (101655525): phosphatidylinositol 3,4,5-trisphosphate 5-phosphatase 1 [K03084; EC 3.1.3.86]
SOS2 (101646109): son of sevenless homolog 2 [K03099]
SOS1 (101649001): son of sevenless homolog 1 isoform X1 [K03099]
TNF (101654642): tumor necrosis factor [K03156]
GRB2 (101660259): growth factor receptor-bound protein 2 isoform X1 [K04364]
RAF1 (101656360): RAF proto-oncogene serine/threonine-protein kinase isoform X3 [K04366; EC 2.7.11.1]
MAP2K1 (101650474): dual specificity mitogen-activated protein kinase kinase 1 [K04368; EC 2.7.12.2]
MAP2K2 (101643986): dual specificity mitogen-activated protein kinase kinase 2 [K04369; EC 2.7.12.2]
MAPK3 (101648971): mitogen-activated protein kinase 3 [K04371; EC 2.7.11.24]
MAPK1 (101661786): mitogen-activated protein kinase 1 [K04371; EC 2.7.11.24]
RAC1 (101644576): ras-related C3 botulinum toxin substrate 1 [K04392]
MAP2K4 (101647011): dual specificity mitogen-activated protein kinase kinase 4 isoform X1 [K04430; EC 2.7.12.2]
MAP2K7 (101663385): dual specificity mitogen-activated protein kinase kinase 7 isoform X1 [K04431; EC 2.7.12.2]
MAP2K3 (101639675): dual specificity mitogen-activated protein kinase kinase 3 isoform X1 [K04432; EC 2.7.12.2]
MAP2K6 (101643832): dual specificity mitogen-activated protein kinase kinase 6 isoform X2 [K04433; EC 2.7.12.2]
MAPK8 (101645489): mitogen-activated protein kinase 8 isoform X1 [K04440; EC 2.7.11.24]
MAPK9 (101653598): mitogen-activated protein kinase 9 isoform X1 [K04440; EC 2.7.11.24]
MAPK10 (101654493): mitogen-activated protein kinase 10 isoform X1 [K04440; EC 2.7.11.24]
MAPK11 (101653430): mitogen-activated protein kinase 11 [K04441; EC 2.7.11.24]
MAPK12 (101653940): mitogen-activated protein kinase 12 isoform X1 [K04441; EC 2.7.11.24]
MAPK14 (101656204): mitogen-activated protein kinase 14 isoform X1 [K04441; EC 2.7.11.24]
MAPK13 (101657745): mitogen-activated protein kinase 13 [K04441; EC 2.7.11.24]
AKT2 (101643102): RAC-beta serine/threonine-protein kinase [K04456; EC 2.7.11.1]
AKT1 (101649881): RAC-alpha serine/threonine-protein kinase [K04456; EC 2.7.11.1]
AKT3 (101655315): RAC-gamma serine/threonine-protein kinase isoform X1 [K04456; EC 2.7.11.1]
IL5 (101660295): interleukin-5 [K05428]
IL4 (101653709): interleukin-4 [K05430]
FYN (101664321): tyrosine-protein kinase Fyn [K05703; EC 2.7.10.2]
VAV3 (101638863): guanine nucleotide exchange factor VAV3 [K05730]
VAV1 (101639268): proto-oncogene vav [K05730]
VAV2 (101656425): guanine nucleotide exchange factor VAV2 [K05730]
LYN (101662820): tyrosine-protein kinase Lyn isoform X1 [K05854; EC 2.7.10.2]
SYK (101654763): tyrosine-protein kinase SYK [K05855; EC 2.7.10.2]
PLCG2 (101644253): 1-phosphatidylinositol 4,5-bisphosphate phosphodiesterase gamma-2 [K05859; EC 3.1.4.11]
PDPK1 (101661509): 3-phosphoinositide-dependent protein kinase 1 [K06276; EC 2.7.11.1]
LCP2 (101649022): lymphocyte cytosolic protein 2 [K07361]
BTK (101649952): tyrosine-protein kinase BTK [K07370; EC 2.7.10.2]
KRAS (101639926): GTPase KRas isoform X3 [K07827]
101649328: GTPase NRas-like [K07828]
NRAS (101653520): GTPase NRas [K07828]
RAC2 (101656762): ras-related C3 botulinum toxin substrate 2 [K07860]
RAC3 (101660384): ras-related C3 botulinum toxin substrate 3 [K07861]
FCER1G (101658860): high affinity immunoglobulin epsilon receptor subunit gamma [K07983]
FCER1A (101663465): high affinity immunoglobulin epsilon receptor subunit alpha [K08089]
MS4A2 (101641059): high affinity immunoglobulin epsilon receptor subunit beta [K08090]
GAB2 (101647958): GRB2-associated-binding protein 2 [K08091]
PLA2G4E (101643951): cytosolic phospholipase A2 epsilon isoform X1 [K16342; EC 3.1.1.4]
PLA2G4D (101644594): cytosolic phospholipase A2 delta [K16342; EC 3.1.1.4]
PLA2G4F (101645229): cytosolic phospholipase A2 zeta [K16342; EC 3.1.1.4]
PLA2G4A (101653474): cytosolic phospholipase A2 [K16342; EC 3.1.1.4]
ALOX5AP (101647586): arachidonate 5-lipoxygenase-activating protein [K20735]
